# Protein homeostasis > ubiquitin-proteasome system > ubiquitin-fold protein deconjugation > ubiquitin deconjugation > UBP deubiquitinase activities > deubiquitinase (UBP6-7)

Organism: Secale cereale
Source: MapMan bin assignment (PLAZA 5.0)

Genes assigned to this bin (2):
- GWHGASIY014872
- GWHGASIY039493

Identifier: 19.2.3.1.1.4
Parent bin: Protein homeostasis > ubiquitin-proteasome system > ubiquitin-fold protein deconjugation > ubiquitin deconjugation > UBP deubiquitinase activities
